L-tryptophan biosynthesis in Xanthomarina maritima

Class: Amino-acid biosynthesis. Proteins placed by automatic annotation (unreviewed entries).

Sub-pathway: L-tryptophan from chorismate
Step 2 of 5: anthranilate phosphoribosyltransferase (EC 2.4.2.18). Genes: trpD (FVF61_03510, A0A5D0GGW3)
  N-(5-phospho-beta-D-ribosyl)anthranilate + diphosphate = 5-phospho-alpha-D-ribose 1-diphosphate + anthranilate [RHEA:11768]
Step 3 of 5: phosphoribosylanthranilate isomerase (EC 5.3.1.24). Genes: trpF (FVF61_03500, A0A5D0GH94)
  N-(5-phospho-beta-D-ribosyl)anthranilate = 1-(2-carboxyphenylamino)-1-deoxy-D-ribulose 5-phosphate [RHEA:21540]
Step 4 of 5: indole-3-glycerol-phosphate synthase (EC 4.1.1.48). Genes: trpC (FVF61_03505, A0A5D0GH46)
  1-(2-carboxyphenylamino)-1-deoxy-D-ribulose 5-phosphate + H(+) = (1S,2R)-1-C-(indol-3-yl)glycerol 3-phosphate + CO2 + H2O [RHEA:23476]
Step 5 of 5: tryptophan synthase (EC 4.2.1.20). Genes: trpA (FVF61_03490, A0A5D0GHI2), trpB (FVF61_03495, A0A5D0GL75)
  (1S,2R)-1-C-(indol-3-yl)glycerol 3-phosphate + L-serine = D-glyceraldehyde 3-phosphate + L-tryptophan + H2O [RHEA:10532]
